A KEGG organism pathway
Organism: Streptococcus intermedius JTH08 (Prokaryotes > Bacteria > Bacilli > Streptococcus)
Genes are placed on KEGG's reference pathway by orthology. The organism may not use every step.

Reactions:
- D-Fructose 6-phosphate <=> D-Mannose 6-phosphate. D-Mannose 6-phosphate <=> D-Fructose 6-phosphate (R00772, EC 5.3.1.8). Catalysed by mannose-6-phosphate isomerase: pmi (SCIM_1305).
- D-Fructose => D-Fructose 6-phosphate. ATP + D-Fructose <=> ADP + D-Fructose 6-phosphate (R00760, EC 2.7.1.4). Catalysed by fructokinase: scrK (SCIM_1315).
- D-Fructose 6-phosphate => D-Fructose 1,6-bisphosphate. ATP + D-Fructose 6-phosphate <=> ADP + D-Fructose 1,6-bisphosphate (R00756, EC 2.7.1.11). Catalysed by 6-phosphofructokinase 1: pfk (SCIM_1064).
- D-Fructose 1,6-bisphosphate => D-Fructose 6-phosphate. D-Fructose 1,6-bisphosphate + H2O <=> D-Fructose 6-phosphate + Orthophosphate (R00762, EC 3.1.3.11). Catalysed by fructose-1,6-bisphosphatase III: fbp (SCIM_0688).
- D-Fructose 1,6-bisphosphate <=> D-Glyceraldehyde 3-phosphate. D-Fructose 1,6-bisphosphate <=> Glycerone phosphate + D-Glyceraldehyde 3-phosphate (R01068, EC 4.1.2.13). Catalysed by fructose-bisphosphate aldolase, class II: fbaA (SCIM_0325).
- D-Glyceraldehyde 3-phosphate <=> Glycerone phosphate (R01015, EC 5.3.1.1). Catalysed by triosephosphate isomerase (TIM): SCIM_1699, tpiA (SCIM_0605).
- D-Fructose 1-phosphate <=> Glycerone phosphate + D-Glyceraldehyde (R02568, EC 4.1.2.13). Catalysed by fructose-bisphosphate aldolase, class II: fbaA.
- D-Fructose 1-phosphate => D-Fructose 1,6-bisphosphate. ATP + D-Fructose 1-phosphate <=> ADP + D-Fructose 1,6-bisphosphate (R13203, EC 2.7.1.56). Catalysed by 1-phosphofructokinase: fruB (SCIM_1088).
- D-Fructose => D-Fructose 1-phosphate. Protein N(pi)-phospho-L-histidine + D-Fructose <=> Protein histidine + D-Fructose 1-phosphate (R03232, EC 2.7.1.202). Catalysed by fructose PTS system EIIBC or EIIC component: fruA (SCIM_1087).
- D-Mannose => D-Mannose 6-phosphate. Protein N(pi)-phospho-L-histidine + D-Mannose <=> Protein histidine + D-Mannose 6-phosphate (R02630, EC 2.7.1.191). Catalysed by mannose PTS system EIIA component: SCIM_0049; mannose PTS system EIIAB component: manL (SCIM_0288); mannose PTS system EIIC component: SCIM_0047, manM (SCIM_0287), SCIM_1458; mannose PTS system EIID component: SCIM_0048, manN (SCIM_0286).

Name of this pathway: Fructose and mannose metabolism - Streptococcus intermedius JTH08
KEGG pathway sie00051
Class: Metabolism > Carbohydrate metabolism
